MapMan bin: Chromatin organisation > nucleosome remodeling > other chromatin remodeling activities > Rad5/16-like group
Species: Triticum turgidum
Database: MapMan bin assignment (PLAZA 5.0)
Identifier: 12.4.8.3
Parent bin: Chromatin organisation > nucleosome remodeling > other chromatin remodeling activities
Child terms with annotated genes: Chromatin organisation > nucleosome remodeling > other chromatin remodeling activities > Rad5/16-like group > chromatin remodeling factor (Rad5) (8); Chromatin organisation > nucleosome remodeling > other chromatin remodeling activities > Rad5/16-like group > chromatin remodeling factor (Rad5-like) (3); Chromatin organisation > nucleosome remodeling > other chromatin remodeling activities > Rad5/16-like group > chromatin remodeling factor (Ris1) (5)

Chromatin organisation > nucleosome remodeling > other chromatin remodeling activities > Rad5/16-like group > chromatin remodeling factor (Rad5) (8):
TRITD2Av1G017010, TRITD2Av1G041230, TRITD2Bv1G022070, TRITD2Bv1G055390, TRITD6Av1G037380, TRITD6Bv1G050510, TRITD7Av1G147390, TRITD7Bv1G101900

Chromatin organisation > nucleosome remodeling > other chromatin remodeling activities > Rad5/16-like group > chromatin remodeling factor (Rad5-like) (3):
TRITD1Bv1G020250, TRITD2Av1G092330, TRITD2Bv1G094690

Chromatin organisation > nucleosome remodeling > other chromatin remodeling activities > Rad5/16-like group > chromatin remodeling factor (Ris1) (5):
TRITD2Av1G264620, TRITD2Bv1G227330, TRITD3Av1G200610, TRITD7Av1G147390, TRITD7Bv1G101900
